# Protein modification > targeting peptide maturation > endomembrane system > SPC endoplasmic signal peptidase complex > component SPCs3

Organism: Zea mays
Source: MapMan bin assignment (MapMan store resource 537)

Genes assigned to this bin (5):
LOC100283950, LOC100274280, LOC103645937, Zm00001d049771, Zm00001d043924

Identifier: 18.11.1.1.4
Parent bin: Protein modification > targeting peptide maturation > endomembrane system > SPC endoplasmic signal peptidase complex
